A KEGG organism pathway
Organism: Vibrio natriegens (Prokaryotes > Bacteria > other Gammaproteobacteria > Vibrio)
Projected from a reference pathway through KEGG orthologs, so not all of it need apply to this organism.
Only part of this genome's gene assignments is listed here.

## Reactions
* 3-[(3aS,4S,5R,7aS)-5-Hydroxy-7a-methyl-1-oxooctahydro-1H-inden-4-yl]-3-oxopropanoyl-CoA => Acetyl-CoA + (3aS,4S,5R,7aS)-5-Hydroxy-7a-methyl-1-oxooctahydro-1H-indene-4-carboxyl-CoA. 3-[(3aS,4S,5R,7aS)-5-Hydroxy-7a-methyl-1-oxooctahydro-1H-inden-4-yl]-3-oxopropanoyl-CoA + CoA <=> (3aS,4S,5R,7aS)-5-Hydroxy-7a-methyl-1-oxooctahydro-1H-indene-4-carboxyl-CoA + Acetyl-CoA (R13479, EC 2.3.1.16). Catalysed by acetyl-CoA acyltransferase: PN96_02800, fadA (PN96_13245).
* 9-Carboxy-6-methyl-3,7-dioxononanoyl-CoA => Acetyl-CoA + 7-Carboxy-4-methyl-5-oxoheptanoyl-CoA. 9-Carboxy-6-methyl-3,7-dioxononanoyl-CoA + CoA <=> 7-Carboxy-4-methyl-5-oxoheptanoyl-CoA + Acetyl-CoA (R13483, EC 2.3.1.16). Catalysed by acetyl-CoA acyltransferase: PN96_02800, fadA.
* 3,24-Dioxocholest-4-en-26-oyl-CoA => Propanoyl-CoA + 3-Oxochol-4-en-24-oyl-CoA. 3,24-Dioxocholest-4-en-26-oyl-CoA + CoA <=> 3-Oxochol-4-en-24-oyl-CoA + Propanoyl-CoA (R13467, EC 2.3.1.16). Catalysed by acetyl-CoA acyltransferase: PN96_02800, fadA.
* 3,22-Dioxochol-4-en-24-oyl-CoA => Acetyl-CoA + 3-Oxopregnene-20-carboxyl-CoA. 3,22-Dioxochol-4-en-24-oyl-CoA + CoA <=> 3-Oxopregnene-20-carboxyl-CoA + Acetyl-CoA (R13471, EC 2.3.1.16). Catalysed by acetyl-CoA acyltransferase: PN96_02800, fadA.

This pathway is Steroid degradation - Vibrio natriegens.
KEGG pathway vna00984
Class: Metabolism > Xenobiotics biodegradation and metabolism
